Pathway: Shigellosis - Peromyscus maniculatus bairdii (prairie deer mouse)
KEGG pathway pmav05131
Organism: Peromyscus maniculatus bairdii (prairie deer mouse) (Eukaryotes > Animals > Mammals > Rodents)
Projected from a reference pathway through KEGG orthologs, so not all of it need apply to this organism.
Only part of this genome's gene assignments is listed here.
Class: Human Diseases > Infectious disease: bacterial

Shigellosis, or bacillary dysentery, is an intestinal infection caused by Shigella, a genus of enterobacteria. Shigella are potential food-borne pathogens that are capable of colonizing the intestinal epithelium by exploiting epithelial-cell functions and circumventing the host innate immune response. During basolateral entry into the host-cell cytoplasm, Shigella deliver a subset of effectors into the host cells through the type III secretion system. The effectors induce membrane ruffling through the stimulation of the Rac1-WAVE-Arp2/3 pathway, enabling bacterial entry into the epithelial cells. During multiplication within the cells, Shigella secrete another subset of effectors. VirG induces actin polymerization at one pole of the bacteria, allowing the bacteria to spread intracellularly and to infect adjacent cells. OspF, OspG and IpaH(9.8) downregulate the production of proinflammatory cytokines such as IL-8, helping bacteria circumvent the innate immune response.

## Interactions and regulation (reference wiring, genes placed by orthology)
  The complex of Vcl + Tln1/Tln2 activates Actg1/Actb/102919194 [ACTB_G1].
  The complex of Itga5 + Itgb1 activates Src and Ptk2.
  The complex of Itga5 + Itgb1 binds Actn1/Actn4, Ilk and Tln1/Tln2.
  Tln1/Tln2 binds Vcl.
  Ilk activates Actg1/Actb/102919194 [ACTB_G1].
  Actn1/Actn4 activates Actg1/Actb/102919194 [ACTB_G1].
  Ptk2 binds Tln1/Tln2.
  Ptk2 activates Hcls1/Cttn, the complex of Bcar1 + Crkl/Crk and Pxn by phosphorylation.
  Ptk2 indirectly activates Rhoa.
  Rhoa activates Rock1/Rock2.
  Rock1/Rock2 activates Myl2 group (Myl2, Myl7, Myl9, Myl10, Myl11, 102904293 [MYL12], 102904807 [MYL12]) by phosphorylation.
  Myl2 group indirectly activates Actg1/Actb/102919194 [ACTB_G1].
  Pxn activates the complex of Bcar1 + Crkl/Crk.
  Pxn indirectly activates Cdc42.
  The complex of Bcar1 + Crkl/Crk activates Elmo1/Elmo2.
  Hcls1/Cttn activates Crkl/Crk and Actr2 group (Actr2, Actr3, Actr3b, Arpc5, Arpc4, Arpc3, Arpc1a, Arpc1b, Arpc2).
  Actr2 group activates Actg1/Actb/102919194 [ACTB_G1].
  Src binds Tln1/Tln2.
  Src activates Hcls1/Cttn, the complex of Bcar1 + Crkl/Crk and Pxn by phosphorylation.
  Src indirectly activates Rhoa.
  The complex of Dock1 + Elmo1/Elmo2 activates Rac1.
  Rac1 activates Wasf1/Wasf2.
  Wasf1/Wasf2 activates Actr2 group.
  Cdc42 binds Wasl.
  Wasl activates Actr2 group.
  Wasl binds Vcl.
  Vcl binds Pfn4 group (Pfn4, Pfn1, Pfn3, Pfn2, 102913711 [PFN]).
  1-Phosphatidyl-1D-myo-inositol 5-phosphate activates Egfr.
  Egfr activates Pik3cb group (Pik3cb, Pik3ca, Pik3cd, Pik3r1, Pik3r2, Pik3r3).
  Pik3cb group activates Phosphatidylinositol-3,4,5-trisphosphate.
  Phosphatidylinositol-3,4,5-trisphosphate activates Cyth1 group (Cyth1, Cyth3, Cyth4, Cyth2) and Akt1/Akt2/Akt3.
  Cyth1 group activates Arf6.
  Arf6 activates Arf1/102910403 [ARF1_2].
  Arf1/102910403 [ARF1_2] activates Wasf1/Wasf2.
  Akt1/Akt2/Akt3 activates Mdm2/143270516 [MDM2] by phosphorylation.
  Akt1/Akt2/Akt3 indirectly activates Rps6kb2/Rps6kb1 by phosphorylation.
  Akt1/Akt2/Akt3 inhibits Foxo1 group (Foxo1, Foxo3, Foxo4, Foxo6) and Gsk3a/Gsk3b by phosphorylation.
  Mdm2/143270516 [MDM2] inhibits Tp53.
  Tp53 induces expression of Bcl2l1 and Bcl2.
  Atm activates Tp53.
  Plcb3 group (Plcb3, Plcb2, Plcb4, Plcb1, Plcd4, Plcd3, Plcd1, Plce1, Plcg1, Plcg2) activates D-myo-Inositol 1,4,5-trisphosphate.
  D-myo-Inositol 1,4,5-trisphosphate activates Itpr1/Itpr2.
  Itpr1/Itpr2 activates Calcium cation.
  Capn1/Capn2 inhibits Tp53 by phosphorylation.
  Bnip3/102919348 [BNIP3] activates Ppid.
  The complex of Hk2 group (Hk2, Hk3, Hk1, Hkdc1) + Vdac1 indirectly inhibits Bax.
  Bax indirectly activates 102918327 [CYC]/143273461 [CYC].
  Il1b activates Il1r1.
  Il1r1 indirectly activates Traf6.
  Traf6 activates the complex of Tab1/Tab2/Tab3 + Map3k7.
  The complex of Tab1/Tab2/Tab3 + Map3k7 activates Chuk/Ikbkb by phosphorylation.
  Lipopolysaccharide activates Cd14/143269556 [CD14].
  The complex of Ube2n + Ube2v1 group (Ube2v1, Ube2v2, 102926464 [UBE2V], 143269724 [UBE2V]) activates Traf2/Traf5 by ubiquitination.
  The complex of Traf2/Traf5 + Ripk1 + Tradd activates the complex of Tab1/Tab2/Tab3 + Map3k7.
  Tnip1 inhibits Ikbkg.
  The complex of Chuk/Ikbkb + Ikbkg phosphorylates Nfkbia/Nfkbib.
  Nfkbia/Nfkbib dissociates from the complex of Nfkb1 + Rela.
  The complex of Nfkb1 + Rela induces expression of Tnf and Tifa.
  The complex of Rbx1/Cul1/Skp1 + Fbxw11/Btrc + Ube2d2 group (Ube2d2, Ube2d1, Ube2d3, 102906754 [UBE2D], 102911202 [UBE2D], 102922622 [UBE2D]) activates Nfkbia/Nfkbib by ubiquitination.
  U2af1 group (U2af1, U2af1l4, 102910767 [U2AF1], 121820806 [U2AF1]) induces expression of Ccl5 and Il1b.
  Diacylglycerol activates Prkcd/Prkce/Prkcq.
  Prkcd/Prkce/Prkcq indirectly activates Traf2.
  Traf2 activates Ripk1.
  Ripk1 activates the complex of Tab1/Tab2/Tab3 + Map3k7.
  The complex of Rnf31 + Sharpin activates Ripk1 by ubiquitination.
  Diacylglycerol indirectly activates the complex of Bcl10 + Malt1.
  The complex of Bcl10 + Malt1 activates Traf6.
  D-glycero-beta-D-manno-Heptose 1,7-bisphosphate indirectly activates Tifa.
  Tifa activates Traf6.
  The complex of Ube2v1 group + Ube2n activates Traf6.
  Nod1 activates Ripk2.
  Ripk2 activates Chuk/Ikbkb by phosphorylation.
  Ripk2 indirectly activates Mapk8/Mapk9/Mapk10.
  Ripk2 indirectly induces expression of Bcl2.
  Bcl2 inhibits Ppid.
  Mapk8/Mapk9/Mapk10 activates Jun by phosphorylation.
  Mapk3/Mapk1 activates Rps6ka5 by phosphorylation.
  Rps6ka5 activates H3-3a group (H3-3a, H3-3b, H3c8, H3-4, H3c1, 102903297 [H3], 102903868 [H3], 102906221 [H3], 102909080 [H3], 102912194 [H3], 102913984 [H3], 102921823 [H3], 102922471 [H3], 102923849 [H3], 102925368 [H3], 102927373 [H3], 102927699 [H3], 102928306 [H3], 102928841 [H3], 107400359 [H3], 121827948 [H3], 121829686 [H3], 143267362 [H3], 143268116 [H3], 143268841 [H3], 143272778 [H3], 143272782 [H3], 143273414 [H3], 143273415 [H3], 143273416 [H3], 143273430 [H3], 143273435 [H3], 143273915 [H3], 143273916 [H3]) and Cbx3 group (Cbx3, 102917638 [CBX3], 121831356 [CBX3], 143269851 [CBX3], 143270069 [CBX3]) by phosphorylation.
  The complex of Atg16l1 + Atg5 + Atg12 activates Map1lc3b/Map1lc3a.
  Myd88 indirectly activates Tbk1.
  Tbk1 activates Irf3.
  Rraga group (Rraga, Rragb, Rragc, Rragd) activates Mtor/Rptor/Akt1s1.
  1-Phosphatidyl-1D-myo-inositol 3-phosphate binds Wipi1/Wipi2.
  Wipi1/Wipi2 binds Tecpr1.
  Tecpr1 binds Atg5.
  Map1lc3b/Map1lc3a binds Sqstm1.
  Sqstm1 binds Uba52 group (Uba52, Rps27a, Ubb, Ubc) and Septin2 group (Septin2, Septin9, Septin3, Septin12, Septin8, Septin6, Septin11, Septin7).
  102910862 [C3] is linked to Atg16l1 (relation type not given).
  Atg16l1 is linked to Map1lc3b/Map1lc3a (relation type not given).
  Fnbp1l/Fnbp1 indirectly inhibits Sqstm1.
  Glmn inhibits Nlrp3.
  Nlrp3 activates 102924842 [PYCARD].

## Genes
  Hk2 (102903083): hexokinase [K00844; EC 2.7.1.1]
  Hk3 (102912748): hexokinase [K00844; EC 2.7.1.1]
  Hk1 (102925020): hexokinase [K00844; EC 2.7.1.1]
  Hkdc1 (102925749): hexokinase [K00844; EC 2.7.1.1]
  Pik3c3 (102906453): phosphatidylinositol 3-kinase [K00914; EC 2.7.1.137]
  Pik3cb (102906892): phosphatidylinositol-4,5-bisphosphate 3-kinase catalytic subunit alpha/beta/delta [K00922; EC 2.7.1.153]
  Pik3ca (102918619): phosphatidylinositol-4,5-bisphosphate 3-kinase catalytic subunit alpha/beta/delta [K00922; EC 2.7.1.153]
  Pik3cd (102928290): phosphatidylinositol-4,5-bisphosphate 3-kinase catalytic subunit alpha/beta/delta [K00922; EC 2.7.1.153]
  Plcg1 (102913131): phosphatidylinositol phospholipase C, gamma-1 [K01116; EC 3.1.4.11]
  Capn1 (102919100): calpain-1 [K01367; EC 3.4.22.52]
  Bax (102925506): apoptosis regulator BAX [K02159]
  Bcl2 (102924085): apoptosis regulator Bcl-2 [K02161]
  Nfkb1 (102922508): nuclear factor NF-kappa-B p105 subunit [K02580]
  Nfkbib (102924866): NF-kappa-B inhibitor beta [K02581]
  Pik3r1 (102905601): phosphoinositide-3-kinase regulatory subunit alpha/beta/delta [K02649]
  Pik3r2 (102908587): phosphoinositide-3-kinase regulatory subunit alpha/beta/delta [K02649]
  Pik3r3 (102926430): phosphoinositide-3-kinase regulatory subunit alpha/beta/delta [K02649]
  Ripk1 (102918287): (RefSeq) receptor-interacting serine\/threonine-protein kinase 1 [K02861; EC 2.7.11.1]
  Uba52 (102911736): ubiquitin-large subunit ribosomal protein L40e [K02927]
  Rps27a (102926163): ubiquitin-small subunit ribosomal protein S27Ae [K02977]
  Gsk3b (102913056): (RefSeq) glycogen synthase kinase-3 beta isoform X5 [K03083; EC 2.7.11.26]
  Skp1 (102906558): (RefSeq) S-phase kinase-associated protein 1 [K03094]
  Tnf (102917922): tumor necrosis factor superfamily, member 2 [K03156]
  Tradd (102908801): tumor necrosis factor receptor type 1-associated DEATH domain protein [K03171]
  Traf2 (102924448): TNF receptor-associated factor 2 [K03173; EC 2.3.2.27]
  Traf6 (102907860): TNF receptor-associated factor 6 [K03175; EC 2.3.2.27]
  Cul1 (102914112): cullin 1 [K03347]
  Fbxw11 (102913394): (RefSeq) F-box\/WD repeat-containing protein 11 isoform X3 [K03362]
  Btrc (102923551): (RefSeq) F-box\/WD repeat-containing protein 1A isoform X13 [K03362]
  Capn2 (102903448): calpain-2 [K03853; EC 3.4.22.53]
  Rbx1 (102907015): E3 ubiquitin-protein ligase RBX1 [K03868; EC 2.3.2.32]
  102910862: complement C3 isoform X1 [K03990]
  Egfr (102910428): (RefSeq) epidermal growth factor receptor isoform X1 [K04361; EC 2.7.10.1]
  Mapk3 (102904106): (RefSeq) mitogen-activated protein kinase 3 [K04371; EC 2.7.11.24]
  Mapk1 (102918009): (RefSeq) mitogen-activated protein kinase 1 [K04371; EC 2.7.11.24]
  Il1r1 (102922884): interleukin 1 receptor type I [K04386]
  Cd14 (143269554): monocyte differentiation antigen CD14 [K04391]
  143269556: monocyte differentiation antigen CD14 [K04391]
  Rac1 (102918999): Ras-related C3 botulinum toxin substrate 1 [K04392]
  Cdc42 (102921641): (RefSeq) cell division control protein 42 homolog isoform X1 [K04393]
  Tab1 (102928220): TAK1-binding protein 1 [K04403]
  Tab2 (102925398): TAK1-binding protein 2 [K04404]
  Map3k7 (102904529): (RefSeq) mitogen-activated protein kinase kinase kinase 7 isoform X2 [K04427; EC 2.7.11.25]
  Crkl (102906003): C-crk adapter molecule crk [K04438]
  Crk (102910752): C-crk adapter molecule crk [K04438]
  Mapk8 (102908318): (RefSeq) mitogen-activated protein kinase 8 isoform X1 [K04440; EC 2.7.11.24]
  Mapk9 (102909110): (RefSeq) mitogen-activated protein kinase 9 isoform X1 [K04440; EC 2.7.11.24]
  Mapk10 (102917009): (RefSeq) mitogen-activated protein kinase 10 isoform X2 [K04440; EC 2.7.11.24]
  Mapk12 (102915965): (RefSeq) mitogen-activated protein kinase 12 [K04441; EC 2.7.11.24]
  Mapk11 (102916291): (RefSeq) mitogen-activated protein kinase 11 isoform X7 [K04441; EC 2.7.11.24]
  Mapk13 (102920948): (RefSeq) mitogen-activated protein kinase 13 [K04441; EC 2.7.11.24]
  Mapk14 (102921259): (RefSeq) mitogen-activated protein kinase 14 isoform X2 [K04441; EC 2.7.11.24]
  Rps6ka5 (102913758): (RefSeq) ribosomal protein S6 kinase alpha-5 isoform X1 [K04445; EC 2.7.11.1]
  Jun (102928375): transcription factor AP-1 [K04448]
  Tp53 (102922013): (RefSeq) cellular tumor antigen p53 isoform X1 [K04451]
  Akt1 (102913956): (RefSeq) RAC-alpha serine\/threonine-protein kinase [K04456; EC 2.7.11.1]
  Akt2 (102916483): (RefSeq) RAC-beta serine\/threonine-protein kinase isoform X1 [K04456; EC 2.7.11.1]
  Akt3 (102925608): (RefSeq) RAC-gamma serine\/threonine-protein kinase isoform X1 [K04456; EC 2.7.11.1]
  Chuk (102914771): (RefSeq) inhibitor of nuclear factor kappa-B kinase subunit alpha isoform X1 [K04467; EC 2.7.11.10]
  Rhoa (102921238): Ras homolog gene family, member A [K04513]
  Rock1 (102907796): (RefSeq) rho-associated protein kinase 1 [K04514; EC 2.7.11.39]
  Il1b (102908066): interleukin 1 beta [K04519]
  Bcl2l1 (102920737): (RefSeq) bcl-2-like protein 1 [K04570]
  Rps6kb2 (102910356): (RefSeq) ribosomal protein S6 kinase beta-2 [K04688; EC 2.7.11.1]
  Rps6kb1 (102921049): (RefSeq) ribosomal protein S6 kinase beta-1 isoform X2 [K04688; EC 2.7.11.1]
  Atm (102914177): (RefSeq) serine-protein kinase ATM isoform X1 [K04728; EC 2.7.11.1]
  Myd88 (102920959): myeloid differentiation primary response protein MyD88 [K04729]
  Nfkbia (102928042): NF-kappa-B inhibitor alpha [K04734]
  Rela (102921752): transcription factor p65 [K04735]
  Itpr1 (102906226): inositol 1,4,5-triphosphate receptor type 1 [K04958]
  Itpr2 (102915286): inositol 1,4,5-triphosphate receptor type 2 [K04959]
  Tbk1 (102913039): (RefSeq) serine\/threonine-protein kinase TBK1 [K05410; EC 2.7.11.10]
  Irf3 (102913108): interferon regulatory factor 3 [K05411]
  102919194: LOW QUALITY PROTEIN: actin, cytoplasmic 2 [K05692]
  Actg1 (102921785): actin, cytoplasmic 2 [K05692]
  Actb (102927578): actin, cytoplasmic 1 [K05692]
  Actn1 (102910935): actinin alpha 1/4 [K05699]
  Actn4 (102927637): actinin alpha 1/4 [K05699]
  Vcl (102927136): vinculin isoform X1 [K05700]
  Src (102903223): (RefSeq) proto-oncogene tyrosine-protein kinase Src isoform X1 [K05704; EC 2.7.10.2]
  Itgb1 (102911717): integrin beta-1 isoform X1 [K05719]
  Ptk2 (102925932): (RefSeq) focal adhesion kinase 1 isoform X4 [K05725; EC 2.7.10.2]
  Bcar1 (102924920): breast cancer anti-estrogen resistance 1 [K05726]
  Wasf2 (102928487): WAS protein family, member 2 [K05748]
  Wasf1 (102925701): WAS protein family, member 1 [K05753]
  Arpc5 (102915682): actin related protein 2/3 complex, subunit 5 [K05754]
  Arpc4 (102924228): actin related protein 2/3 complex, subunit 4 [K05755]
  Arpc3 (102917282): actin related protein 2/3 complex, subunit 3 [K05756]
  Arpc1a (102912993): actin related protein 2/3 complex, subunit 1A/1B [K05757]
  Arpc1b (102913304): actin related protein 2/3 complex, subunit 1A/1B [K05757]
  Arpc2 (102917292): actin related protein 2/3 complex, subunit 2 [K05758]
  Pfn4 (102905066): profilin [K05759]
  Pfn1 (102907795): profilin [K05759]
  Pfn3 (102908122): profilin [K05759]
  102913711: profilin [K05759]
  Pfn2 (102917274): profilin [K05759]
  Pxn (102913859): paxillin [K05760]
  Plcd4 (102911979): phosphatidylinositol phospholipase C, delta [K05857; EC 3.1.4.11]
  Plcd3 (102916246): phosphatidylinositol phospholipase C, delta [K05857; EC 3.1.4.11]
  Plcd1 (102922487): phosphatidylinositol phospholipase C, delta [K05857; EC 3.1.4.11]
  Plcb3 (102908345): phosphatidylinositol phospholipase C, beta [K05858; EC 3.1.4.11]
  Plcb2 (102920318): phosphatidylinositol phospholipase C, beta [K05858; EC 3.1.4.11]
  Plcb4 (102921461): phosphatidylinositol phospholipase C, beta [K05858; EC 3.1.4.11]
  Plcb1 (102921769): phosphatidylinositol phospholipase C, beta [K05858; EC 3.1.4.11]
  Plcg2 (102923228): phosphatidylinositol phospholipase C, gamma-2 [K05859; EC 3.1.4.11]
  Plce1 (102915855): phosphatidylinositol phospholipase C, epsilon [K05860; EC 3.1.4.11]
  Vdac1 (102904499): voltage-dependent anion channel protein 1 [K05862]
  Ppid (102918992): peptidyl-prolyl isomerase D [K05864; EC 5.2.1.8]
  Prkcd (102928428): (RefSeq) protein kinase C delta type isoform X2 [K06068; EC 2.7.11.13]
  Hcls1 (102909050): cortactin [K06106]
  Cttn (102911170): cortactin [K06106]
  Tln1 (102918704): talin-1 isoform X2 [K06271]
  Tln2 (102920524): talin-2 isoform X2 [K06271]
  Ilk (102911972): (RefSeq) scaffold protein ILK [K06272; EC 2.7.11.1]
  Itga5 (102925798): integrin alpha-5 [K06484]
  Mdm2 (102928275): E3 ubiquitin-protein ligase Mdm2 [K06643; EC 2.3.2.27]
  143270516: E3 ubiquitin-protein ligase Mdm2 [K06643; EC 2.3.2.27]
  Ube2d2 (102904066): ubiquitin-conjugating enzyme E2 D [K06689; EC 2.3.2.23]
  102906754: ubiquitin-conjugating enzyme E2 D [K06689; EC 2.3.2.23]
  102911202: ubiquitin-conjugating enzyme E2 D [K06689; EC 2.3.2.23]
  Ube2d1 (102918566): ubiquitin-conjugating enzyme E2 D [K06689; EC 2.3.2.23]
  102922622: ubiquitin-conjugating enzyme E2 D [K06689; EC 2.3.2.23]
  Ube2d3 (102923352): ubiquitin-conjugating enzyme E2 D [K06689; EC 2.3.2.23]
  Foxo1 (102923303): forkhead box protein O1 [K07201]
  Mtor (102909047): (RefSeq) serine\/threonine-protein kinase mTOR [K07203; EC 2.7.11.1]
  Rptor (102926849): regulatory associated protein of mTOR [K07204]
  Ikbkb (102911820): (RefSeq) inhibitor of nuclear factor kappa-B kinase subunit beta [K07209; EC 2.7.11.10]
  Ikbkg (102918216): (RefSeq) NF-kappa-B essential modulator isoform X1 [K07210]
  Bcl10 (102917661): B-cell CLL/lymphoma 10 [K07368]
  Malt1 (102928642): mucosa-associated lymphoid tissue lymphoma translocation protein 1 [K07369; EC 3.4.22.-]
  102910403: ADP-ribosylation factor 1/2 [K07937]
  Arf1 (102927507): ADP-ribosylation factor 1/2 [K07937]
  Arf6 (121822303): ADP-ribosylation factor 6 [K07941]
  Pik3r4 (102903931): (RefSeq) phosphoinositide 3-kinase regulatory subunit 4 [K08333; EC 2.7.11.1]
  Becn1 (102909974): beclin [K08334]
  102919008: beclin [K08334]
  Atg12 (102916498): ubiquitin-like protein ATG12 [K08336]
  Atg5 (102905146): autophagy-related protein 5 [K08339]
  Capns1 (102913518): calpain, small subunit 1 [K08583]
  Nod1 (102905193): nucleotide-binding oligomerization domain-containing protein 1 [K08727]
  102918327: cytochrome c, testis-specific [K08738]
  143273461: cytochrome c, somatic [K08738]
  Ubb (102923670): ubiquitin B/C [K08770]
  Ubc (143270347): ubiquitin B/C [K08770]
  Gsk3a (102921880): (RefSeq) glycogen synthase kinase-3 alpha [K08822; EC 2.7.11.26]
  Ripk2 (102918587): (RefSeq) receptor-interacting serine\/threonine-protein kinase 2 isoform X1 [K08846; EC 2.7.11.1]
  Foxo3 (102921257): forkhead box protein O3 [K09408]
  Traf5 (102912912): TNF receptor-associated factor 5 [K09849]
  Myl2 (102919832): myosin regulatory light chain 2, ventricular/cardiac muscle isoform [K10351]
  Map1lc3b (102919429): microtubule-associated protein 1 light chain [K10435]
  Map1lc3a (102924570): microtubule-associated protein 1 light chain [K10435]
  Ube2n (102905827): ubiquitin-conjugating enzyme E2 N [K10580; EC 2.3.2.23]
  Ube2v1 (102911756): ubiquitin-conjugating enzyme E2 variant [K10704]
  Ube2v2 (102924118): ubiquitin-conjugating enzyme E2 variant [K10704]
  102926464: ubiquitin-conjugating enzyme E2 variant [K10704]
  143269724: ubiquitin-conjugating enzyme E2 variant [K10704]
  102903297: histone H3.3A-like [K11253]
  102903868: histone H3.1 [K11253]
  H3-3a (102905120): (RefSeq) histone H3.3 [K11253]
  102906221: histone H3 [K11253]
  102909080: histone H3.3A-like [K11253]
  H3-3b (102909659): (RefSeq) histone H3.3 [K11253]
  H3c8 (102911701): (RefSeq) histone H3.1 [K11253]
  102912194: histone H3.3A-like [K11253]
  102913984: histone H3.3A-like [K11253]
  102921823: histone H3.3A-like [K11253]
  102922471: histone H3.3A-like [K11253]
  102923849: histone H3.3A-like [K11253]
  H3-4 (102925157): (RefSeq) histone H3.1 [K11253]
  102925368: histone H3.3A-like [K11253]
  102927373: histone H3 [K11253]
  102927699: histone H3.3A-like [K11253]
  102928306: histone H3.3A-like [K11253]
  102928841: histone H3.3A-like [K11253]
  107400359: histone H3.3A-like [K11253]
  121827948: histone H3.3C-like [K11253]
  121829686: histone H3 [K11253]
  143267362: histone H3.3A-like [K11253]
  143268116: histone H3.3A-like [K11253]
  143268841: histone H3.3A [K11253]
  143272778: histone H3.3C-like [K11253]
  143272782: histone H3.3C-like [K11253]
  143273414: histone H3.1 [K11253]
  143273415: histone H3 [K11253]
  143273416: histone H3.1 [K11253]
  143273430: histone H3 [K11253]
  143273435: histone H3 [K11253]
  H3c1 (143273436): (RefSeq) histone H3.1 [K11253]
  143273915: histone H3 [K11253]
  143273916: histone H3 [K11253]
  Cbx3 (102917040): (RefSeq) chromobox protein homolog 3 isoform X1 [K11586]
  102917638: LOW QUALITY PROTEIN: chromobox protein homolog 3 [K11586]
  121831356: chromobox protein homolog 3-like isoform X1 [K11586]
  143269851: chromobox protein homolog 3 [K11586]
  143270069: chromobox protein homolog 3-like isoform X1 [K11586]
  Rnf31 (102909214): E3 ubiquitin-protein ligase RNF31 [K11974; EC 2.3.2.31]
  Foxo4 (102911192): forkhead box protein O4 [K12358]
  Elmo1 (102915500): engulfment and cell motility protein 1 [K12366]
  Ccl5 (102909561): C-C motif chemokine 5 [K12499]
  Myl7 (102926680): myosin regulatory light chain 2, atrial isoform [K12754]
  Myl9 (102907670): myosin regulatory light polypeptide 9 [K12755]
  Myl10 (102909535): myosin regulatory light chain 10 [K12756]
  102904293: myosin regulatory light chain 12 [K12757]
  102904807: myosin regulatory light chain 12 [K12757]
  Myl11 (102912549): myosin regulatory light chain 11 [K12758]
  Tab3 (102919115): TAK1-binding protein 3 [K12793]
  102924842: apoptosis-associated speck-like protein containing a CARD [K12799]
  Nlrp3 (102904224): NACHT, LRR and PYD domains-containing protein 3 [K12800]
  102917640: baculoviral IAP repeat-containing protein 1a-like [K12807]
  U2af1 (102905829): splicing factor U2AF 35 kDa subunit [K12836]
  102910767: splicing factor U2AF 35 kDa subunit [K12836]
  U2af1l4 (102919705): splicing factor U2AF 35 kDa subunit [K12836]
  121820806: splicing factor U2AF 35 kDa subunit [K12836]
  Dock1 (102928303): dedicator of cytokinesis protein 1 [K13708]
  Sqstm1 (102907867): sequestosome 1 [K14381]
  Bnip3 (102911206): BCL2/adenovirus E1B 19 kDa protein-interacting protein 3 [K15464]
  102919348: BCL2/adenovirus E1B 19 kDa protein-interacting protein 3 [K15464]
  Akt1s1 (102907564): proline-rich AKT1 substrate 1 [K16184]
  Rraga (102917013): Ras-related GTP-binding protein A/B [K16185]
  Rragb (102921213): Ras-related GTP-binding protein A/B [K16185]
  Rragc (102908758): Ras-related GTP-binding protein C/D [K16186]
  Rragd (102922847): Ras-related GTP-binding protein C/D [K16186]
  Septin9 (102902939): septin 3/9/12 [K16938]
  Septin3 (102911299): septin 3/9/12 [K16938]
  Septin12 (102923017): septin 3/9/12 [K16938]
  Septin8 (102914196): septin 6/8/11 [K16939]
  Septin6 (102922526): septin 6/8/11 [K16939]
  Septin11 (102922914): septin 6/8/11 [K16939]
  Septin2 (102917885): septin 2 [K16942]
  Septin7 (102918518): septin 7 [K16944]
  Actr2 (102926272): actin-related protein 2 [K17260]
  Rock2 (102925977): (RefSeq) rho-associated protein kinase 2 [K17388; EC 2.7.11.39]
  Foxo6 (102915289): forkhead box protein O6 [K17847]
  Atg14 (102912163): beclin 1-associated autophagy-related key regulator [K17889]
  Atg16l1 (102904463): autophagy-related protein 16-1 [K17890]
  Wipi1 (102912502): autophagy-related protein 18 [K17908]
  Wipi2 (102928771): autophagy-related protein 18 [K17908]
  Tecpr1 (102910781): tectonin beta-propeller repeat-containing protein 1 [K17988]
  Prkce (102925292): (RefSeq) protein kinase C epsilon type isoform X1 [K18050; EC 2.7.11.13]
  Prkcq (102906646): (RefSeq) protein kinase C theta type isoform X1 [K18052; EC 2.7.11.13]
  Cyth1 (102907373): cytohesin [K18441]
  Cyth3 (102908352): cytohesin [K18441]
  Cyth4 (102912569): cytohesin [K18441]
  Cyth2 (102915687): cytohesin [K18441]
  Actr3 (102905168): actin-related protein 3 [K18584]
  Actr3b (102916810): actin-related protein 3 [K18584]
  Elmo2 (102919675): engulfment and cell motility protein 2 [K18985]
  Fnbp1l (102912184): formin-binding protein 1 [K20121]
  Fnbp1 (102920731): formin-binding protein 1 [K20121]
  Sharpin (102914476): shank-associated RH domain-interacting protein [K20894]
  Glmn (102912480): glomulin [K23345]
  Wasl (102918101): neural Wiskott-Aldrich syndrome protein [K23612]
  Tifa (102913018): TRAF-interacting protein with FHA domain-containing protein A [K23826]
  Tnip1 (102928940): TNFAIP3-interacting protein 1 [K23829]
